# Lipid metabolism > lipid degradation > fatty acid degradation

Organism: Selaginella moellendorffii
Source: MapMan bin assignment (PLAZA 5.0)

Lipid metabolism > lipid degradation > fatty acid degradation > peroxisomal long-chain acyl-CoA synthetase (LACS6/7) (1):
- SMO364G0422

Lipid metabolism > lipid degradation > fatty acid degradation > core beta-oxidation (7):
- SMO118G0494
- SMO200G0037
- SMO266G0061
- SMO347G0065
- SMO347G0625
- SMO348G0003
- SMO358G0666

Lipid metabolism > lipid degradation > fatty acid degradation > alternative beta-oxidation (3):
- SMO169G0300
- SMO202G0033
- SMO174G0111

Lipid metabolism > lipid degradation > fatty acid degradation > alpha-oxidation (1):
- SMO367G1065

Lipid metabolism > lipid degradation > fatty acid degradation > auxiliary degradation activities (7):
SMO012G0036, SMO116G0107, SMO119G0319, SMO141G0281, SMO171G0023, SMO172G0050, SMO351G0602

Lipid metabolism > lipid degradation > fatty acid degradation > glyoxylate cycle (8):
- SMO115G0146
- SMO115G0153
- SMO117G0319
- SMO172G0110
- SMO196G0149
- SMO244G0056
- SMO367G0491
- SMO367G0555

Identifier: 5.7.3
Parent bin: Lipid metabolism > lipid degradation
Child terms with annotated genes: Lipid metabolism > lipid degradation > fatty acid degradation > peroxisomal long-chain acyl-CoA synthetase (LACS6/7) (1); Lipid metabolism > lipid degradation > fatty acid degradation > core beta-oxidation (7); Lipid metabolism > lipid degradation > fatty acid degradation > alternative beta-oxidation (3); Lipid metabolism > lipid degradation > fatty acid degradation > alpha-oxidation (1); Lipid metabolism > lipid degradation > fatty acid degradation > auxiliary degradation activities (7); Lipid metabolism > lipid degradation > fatty acid degradation > glyoxylate cycle (8)
